Organism: Anthoceros agrestis
Source: MapMan bin assignment (PLAZA 5.0)

Genes assigned to this bin (1):
- AagrBONN_evm.TU.Sc2ySwM_228.754

MapMan bin: Protein modification > glycosylation > N-linked glycosylation > complex N-glycan maturation > class-I alpha-mannosidase I
Identifier: 18.1.1.6.3
Parent bin: Protein modification > glycosylation > N-linked glycosylation > complex N-glycan maturation
